# Lysosome - Rhizobium tropici
KEGG pathway rtr04142
Organism: Rhizobium tropici (Prokaryotes > Bacteria > Alphaproteobacteria > Rhizobium)
Genes are placed on KEGG's reference pathway by orthology. The organism may not use every step.
Class: Cellular Processes > Transport and catabolism

Lysosomes are membrane-delimited organelles in animal cells serving as the cell's main digestive compartment to which all sorts of macromolecules are delivered for degradation. They contain more than 40 hydrolases in an acidic environment (pH of about 5). After synthesis in the ER, lysosomal enzymes are decorated with mannose-6-phosphate residues, which are recognized by mannose-6-phosphate receptors in the trans-Golgi network. They are packaged into clathrin-coated vesicles and are transported to late endosomes. Substances for digestion are acquired by the lysosomes via a series of processes including endocytosis, phagocytosis, and autophagy.

## Genes
RTCIAT899_CH01535: putative beta-N-acetylhexosaminidase [K12373; EC 3.2.1.52]
RTCIAT899_PC04180: putative beta-N-acetylhexosaminidase [K12373; EC 3.2.1.52]
RTCIAT899_CH10055: putative beta-mannosidase [K01192; EC 3.2.1.25]
RTCIAT899_CH17820: beta-mannosidase protein [K01192; EC 3.2.1.25]
RTCIAT899_PC06650: beta-mannosidase protein [K01192; EC 3.2.1.25]
